A KEGG organism pathway
Organism: Streptococcus koreensis (Prokaryotes > Bacteria > Bacilli > Streptococcus)
Genes are placed on KEGG's reference pathway by orthology. The organism may not use every step.

## Reaction sequence 1
Step 1: Tetrahydrofolate <=> 5,10-Methylenetetrahydrofolate. 5,10-Methylenetetrahydrofolate + Glycine + H2O <=> Tetrahydrofolate + L-Serine (R00945, EC 2.1.2.1). Catalysed by glycine hydroxymethyltransferase: D7D50_07890.
Step 2: 5,10-Methylenetetrahydrofolate <=> 5,10-Methenyltetrahydrofolate. 5,10-Methylenetetrahydrofolate + NADP+ <=> 5,10-Methenyltetrahydrofolate + NADPH (R01220, EC 1.5.1.5). Catalysed by methylenetetrahydrofolate dehydrogenase (NADP+) / methenyltetrahydrofolate cyclohydrolase: D7D50_00080.
Step 3: 5,10-Methenyltetrahydrofolate <=> 10-Formyltetrahydrofolate. 5,10-Methenyltetrahydrofolate + H2O <=> 10-Formyltetrahydrofolate + H+ (R01655, EC 3.5.4.9). Catalysed by methylenetetrahydrofolate dehydrogenase (NADP+) / methenyltetrahydrofolate cyclohydrolase: D7D50_00080; methenyltetrahydrofolate cyclohydrolase: D7D50_05075.
Step 4: 10-Formyltetrahydrofolate <=> Tetrahydrofolate. Tetrahydrofolate + Formate + ATP <=> ADP + Orthophosphate + 10-Formyltetrahydrofolate (R00943, EC 6.3.4.3). Catalysed by formate--tetrahydrofolate ligase: D7D50_05070, D7D50_08110.

## Further reactions
* 5,10-Methylenetetrahydrofolate <=> Dihydrofolate. dUMP + 5,10-Methylenetetrahydrofolate <=> Dihydrofolate + dTMP (R02101, EC 2.1.1.45). Catalysed by thymidylate synthase: D7D50_07690.
* Dihydrofolate <=> Tetrahydrofolate. Tetrahydrofolate + NAD+ <=> Dihydrofolate + NADH + H+ (R00936, EC 1.5.1.3). Catalysed by dihydrofolate reductase: D7D50_07700.
* Dihydrofolate <=> Tetrahydrofolate. Tetrahydrofolate + NADP+ <=> Dihydrofolate + NADPH + H+ (R00939, EC 1.5.1.3). Catalysed by dihydrofolate reductase: D7D50_07700.
* 5,10-Methylenetetrahydrofolate => 5-Methyltetrahydrofolate. 5-Methyltetrahydrofolate + NAD+ <=> 5,10-Methylenetetrahydrofolate + NADH + H+ (R07168, EC 1.5.1.54). Catalysed by methylenetetrahydrofolate reductase (NADH): metF (D7D50_05040).
* Folinic acid => 5,10-Methenyltetrahydrofolate. ATP + Folinic acid + H+ <=> ADP + Orthophosphate + 5,10-Methenyltetrahydrofolate (R02301, EC 6.3.3.2). Catalysed by glutamate formiminotransferase / 5-formyltetrahydrofolate cyclo-ligase: ftcD (D7D50_05080); 5-formyltetrahydrofolate cyclo-ligase: D7D50_03825.
* 5-Formiminotetrahydrofolate <=> Tetrahydrofolate. 5-Formiminotetrahydrofolate + L-Glutamate <=> Tetrahydrofolate + N-Formimino-L-glutamate (R02287, EC 2.1.2.5). Catalysed by glutamate formiminotransferase / 5-formyltetrahydrofolate cyclo-ligase: ftcD.
* 5,10-Methenyltetrahydrofolate => Tetrahydrofolate. 5'-Phosphoribosylglycinamide + 5,10-Methenyltetrahydrofolate + H2O <=> 5'-Phosphoribosyl-N-formylglycinamide + Tetrahydrofolate (R04326, EC 2.1.2.2). Catalysed by phosphoribosylglycinamide formyltransferase 1: purN (D7D50_02865).
* Folinic acid => Tetrahydrofolate. Folinic acid + L-Glutamate <=> Tetrahydrofolate + N-Formyl-L-glutamate (R03189, EC 2.1.2.5). Catalysed by glutamate formiminotransferase / 5-formyltetrahydrofolate cyclo-ligase: ftcD.
* 10-Formyltetrahydrofolate => Tetrahydrofolate. L-Methionyl-tRNA + 10-Formyltetrahydrofolate <=> Tetrahydrofolate + N-Formylmethionyl-tRNA (R03940, EC 2.1.2.9). Catalysed by methionyl-tRNA formyltransferase: D7D50_00530.
* 10-Formyltetrahydrofolate <=> Tetrahydrofolate. 10-Formyltetrahydrofolate + 5'-Phosphoribosylglycinamide <=> Tetrahydrofolate + 5'-Phosphoribosyl-N-formylglycinamide (R04325, EC 2.1.2.2). Catalysed by phosphoribosylglycinamide formyltransferase 1: purN.
* 10-Formyltetrahydrofolate <=> Tetrahydrofolate. 10-Formyltetrahydrofolate + 1-(5'-Phosphoribosyl)-5-amino-4-imidazolecarboxamide <=> Tetrahydrofolate + 1-(5'-Phosphoribosyl)-5-formamido-4-imidazolecarboxamide (R04560, EC 2.1.2.3). Catalysed by phosphoribosylaminoimidazolecarboxamide formyltransferase / IMP cyclohydrolase: purH (D7D50_02860).
* Folate => Tetrahydrofolate. Tetrahydrofolate + 2 NAD+ <=> Folate + 2 NADH + 2 H+ (R00937, EC 1.5.1.3). Catalysed by dihydrofolate reductase: D7D50_07700.
* Folate => Tetrahydrofolate. Tetrahydrofolate + 2 NADP+ <=> Folate + 2 NADPH + 2 H+ (R00940, EC 1.5.1.3). Catalysed by dihydrofolate reductase: D7D50_07700.
* Folate <=> Dihydrofolate. Dihydrofolate + NAD+ <=> Folate + NADH + H+ (R02235, EC 1.5.1.3). Catalysed by dihydrofolate reductase: D7D50_07700.
* Folate <=> Dihydrofolate. Dihydrofolate + NADP+ <=> Folate + NADPH + H+ (R02236, EC 1.5.1.3). Catalysed by dihydrofolate reductase: D7D50_07700.

The pathway described above: One carbon pool by folate - Streptococcus koreensis
KEGG pathway ski00670
Class: Metabolism > Metabolism of cofactors and vitamins

## Modules complete in this genome
* C1-unit interconversion, prokaryotes (M00140)
